Path2Models BMID000000141965: Fatty acid elongation
Organism: Acidiphilium cryptum (strain JF-5)
25 reactions and 24 genes.
The model assigns no subsystems; reactions are grouped by the KEGG pathway of their KEGG reaction, so a group may be only a fragment of its pathway. Arrows are two-way because the pipeline did not curate directions.

1. butanoyl-CoA:acetyl-CoA C-butanoyltransferase (MNXR343_i), EC 2.3.1.155, 2.3.1.16, 2.3.1.9
   CoA + 3-oxohexanoyl-CoA ⇌ acetyl-CoA(4-) + butanoyl-CoA  (intracellular)
   Genes: Acry_1257 or Acry_1576 or Acry_1847 or Acry_2256 or Acry_2397 or Acry_0005
   KEGG R01177

2. Hexanoyl-CoA:acetyl-CoA C-acyltransferase (MNXR344_i), EC 2.3.1.155, 2.3.1.16, 2.3.1.9
   CoA + 3-oxooctanoyl-CoA ⇌ acetyl-CoA(4-) + hexanoyl-CoA  (intracellular)
   Genes: Acry_0005
   KEGG R04747

3. Octanoyl-CoA:acetyl-CoA C-acyltransferase (MNXR345_i), EC 2.3.1.155, 2.3.1.16, 2.3.1.9
   CoA + 3-oxodecanoyl-CoA ⇌ acetyl-CoA(4-) + octanoyl-CoA(4-)  (intracellular)
   Genes: Acry_0005
   KEGG R03778

4. Decanoyl-CoA:acetyl-CoA C-acyltransferase (MNXR346_i), EC 2.3.1.155, 2.3.1.16, 2.3.1.9
   CoA + 3-oxolauroyl-CoA ⇌ acetyl-CoA(4-) + decanoyl-CoA  (intracellular)
   Genes: Acry_0005
   KEGG R04742

5. Lauroyl-CoA:acetyl-CoA C-acyltransferase (MNXR347_i), EC 2.3.1.155, 2.3.1.16, 2.3.1.9
   CoA + 3-oxotetradecanoyl-CoA ⇌ acetyl-CoA(4-) + lauroyl-CoA(4-)  (intracellular)
   Genes: Acry_0005
   KEGG R03858

6. myristoyl-CoA:acetylCoA C-myristoyltransferase (MNXR348_i), EC 2.3.1.155, 2.3.1.16, 2.3.1.9
   CoA + 3-oxopalmitoyl-CoA(4-) ⇌ acetyl-CoA(4-) + myristoyl-CoA(4-)  (intracellular)
   Genes: Acry_0005
   KEGG R03991

7. trans-Tetradec-2-enoyl-CoA reductase (MNXR15513_i), EC 1.3.1.38, 1.3.1.8
   H(+) + NADPH + trans-tetradec-2-enoyl-CoA ⇌ myristoyl-CoA(4-) + NADP(+)  (intracellular)
   Genes: Acry_1260 or Acry_2113 or Acry_2577
   KEGG R03989

8. hexadecanoyl-CoA:NADP+ trans-2-oxidoreductase (MNXR14765_i), EC 1.3.1.38, 1.3.1.8
   H(+) + (E)-hexadec-2-enoyl-CoA + NADPH ⇌ NADP(+) + palmitoyl-CoA  (intracellular)
   Genes: Acry_1260 or Acry_2113 or Acry_2577
   KEGG R01278

9. trans-Dodec-2-enoyl-CoA reductase (MNXR15466_i), EC 1.3.1.38, 1.3.1.8
   H(+) + NADPH + trans-dodec-2-enoyl-CoA(4-) ⇌ lauroyl-CoA(4-) + NADP(+)  (intracellular)
   Genes: Acry_1260 or Acry_2113 or Acry_2577
   KEGG R03856

10. trans-Dec-2-enoyl-CoA reductase (MNXR15771_i), EC 1.3.1.38, 1.3.1.8
   H(+) + trans-dec-2-enoyl-CoA + NADPH ⇌ decanoyl-CoA + NADP(+)  (intracellular)
   Genes: Acry_1260 or Acry_2113 or Acry_2577
   KEGG R04753

11. trans-Oct-2-enoyl-CoA reductase (MNXR11079_i), EC 1.3.1.38, 1.3.1.8
   H(+) + NADPH + trans-oct-2-enoyl-CoA ⇌ octanoyl-CoA(4-) + NADP(+)  (intracellular)
   Genes: Acry_1260 or Acry_2113 or Acry_2577
   KEGG R03776

12. trans-Hex-2-enoyl-CoA reductase (MNXR11078_i), EC 1.3.1.38, 1.3.1.8
   H(+) + NADPH + trans-hex-2-enoyl-CoA ⇌ NADP(+) + hexanoyl-CoA  (intracellular)
   Genes: Acry_1260 or Acry_1573 or Acry_2113 or Acry_2577
   KEGG R06985

13. Palmitoyl-CoA hydrolase (MNXR1988_i), EC 3.1.2.2, 3.1.2.22
   H2O + palmitoyl-CoA ⇌ H(+) + palmitate + CoA  (intracellular)
   Genes: Acry_1457 or Acry_0254 or Acry_0662 or Acry_1256
   KEGG R01274

14. (S)-hydroxyhexanoyl-CoA:NAD+ oxidoreductase (MNXR2901_i), EC 1.1.1.211, 1.1.1.35
   H(+) + NADH(2-) + 3-oxohexanoyl-CoA ⇌ (S)-3-hydroxyhexanoyl-CoA + NAD(+)  (intracellular)
   Genes: Acry_0006 or Acry_0255
   KEGG R04748

15. (S)-Hydroxyhexanoyl-CoA hydro-lyase (MNXR1866_i), EC 4.2.1.-, 4.2.1.17, 4.2.1.74
   H2O + trans-hex-2-enoyl-CoA ⇌ (S)-3-hydroxyhexanoyl-CoA  (intracellular)
   Genes: Acry_0624
   KEGG R04749

16. (S)-hydroxyoctanoyl-CoA:NAD+ oxidoreductase (MNXR2902_i), EC 1.1.1.211, 1.1.1.35
   H(+) + NADH(2-) + 3-oxooctanoyl-CoA ⇌ (S)-3-hydroxyoctanoyl-CoA + NAD(+)  (intracellular)
   Genes: Acry_0006 or Acry_0255
   KEGG R04745

17. (S)-Hydroxyoctanoyl-CoA hydro-lyase (MNXR1867_i), EC 4.2.1.17, 4.2.1.74
   H2O + trans-oct-2-enoyl-CoA ⇌ (S)-3-hydroxyoctanoyl-CoA  (intracellular)
   Genes: Acry_0624
   KEGG R04746

18. (S)-hydroxydecanoyl-CoA:NAD+ oxidoreductase (MNXR2903_i), EC 1.1.1.211, 1.1.1.35
   H(+) + NADH(2-) + 3-oxodecanoyl-CoA ⇌ (S)-3-hydroxydecanoyl-CoA + NAD(+)  (intracellular)
   Genes: Acry_0006 or Acry_0255
   KEGG R04743

19. (S)-Hydroxydecanoyl-CoA hydro-lyase (MNXR1868_i), EC 4.2.1.17, 4.2.1.74
   H2O + trans-dec-2-enoyl-CoA ⇌ (S)-3-hydroxydecanoyl-CoA  (intracellular)
   Genes: Acry_0624 or MetaCyc_GHET_375_MONOMER or MetaCyc_GHET_631_MONOMER or MetaCyc_GHET_680_MONOMER or MetaCyc_GHET_1469_MONOMER or MetaCyc_GHET_1536_MONOMER or MetaCyc_GHET_1741_MONOMER or MetaCyc_GHET_2802_MONOMER
   KEGG R04744

20. (S)-3-hydroxydodecanoyl-CoA:NAD+ oxidoreductase (MNXR2904_i), EC 1.1.1.211, 1.1.1.35
   H(+) + NADH(2-) + 3-oxolauroyl-CoA ⇌ (S)-3-hydroxylauroyl-CoA + NAD(+)  (intracellular)
   Genes: Acry_0006 or Acry_0255
   KEGG R04741

21. (S)-3-Hydroxydodecanoyl-CoA hydro-lyase (MNXR1869_i), EC 4.2.1.17, 4.2.1.74
   H2O + trans-dodec-2-enoyl-CoA(4-) ⇌ (S)-3-hydroxylauroyl-CoA  (intracellular)
   Genes: Acry_0624
   KEGG R04170

22. (S)-3-Hydroxytetradecanoyl-CoA:NAD+ oxidoreductase (MNXR2905_i), EC 1.1.1.211, 1.1.1.35
   H(+) + NADH(2-) + 3-oxotetradecanoyl-CoA ⇌ (S)-3-hydroxytetradecanoyl-CoA + NAD(+)  (intracellular)
   Genes: Acry_0006 or Acry_0255
   KEGG R04739

23. (S)-3-Hydroxytetradecanoyl-CoA hydro-lyase (MNXR1870_i), EC 4.2.1.17, 4.2.1.74
   H2O + trans-tetradec-2-enoyl-CoA ⇌ (S)-3-hydroxytetradecanoyl-CoA  (intracellular)
   Genes: Acry_0624
   KEGG R04740

24. (S)-3-Hydroxyhexadecanoyl-CoA:NAD+ oxidoreductase (MNXR2906_i), EC 1.1.1.211, 1.1.1.35
   H(+) + NADH(2-) + 3-oxopalmitoyl-CoA(4-) ⇌ NAD(+) + (S)-3-hydroxypalmitoyl-CoA  (intracellular)
   Genes: Acry_0006 or Acry_0255
   KEGG R04737

25. (S)-3-Hydroxyhexadecanoyl-CoA hydro-lyase (MNXR1871_i), EC 4.2.1.17, 4.2.1.74
   H2O + (E)-hexadec-2-enoyl-CoA ⇌ (S)-3-hydroxypalmitoyl-CoA  (intracellular)
   Genes: Acry_0624
   KEGG R04738

Genes: Acry_1257, Acry_1576, Acry_1847, Acry_2256, Acry_2397, Acry_0005, Acry_0006, Acry_0255, Acry_0624, MetaCyc_GHET_375_MONOMER, MetaCyc_GHET_631_MONOMER, MetaCyc_GHET_680_MONOMER, MetaCyc_GHET_1469_MONOMER, MetaCyc_GHET_1536_MONOMER, MetaCyc_GHET_1741_MONOMER, MetaCyc_GHET_2802_MONOMER, Acry_1457, Acry_0254, Acry_0662, Acry_1256, Acry_1260, Acry_2113, Acry_2577, Acry_1573